[NiFe] hydrogenase maturation in Maledivibacter halophilus

Class: Protein modification. Proteins placed by automatic annotation (unreviewed entries).

Member. Genes: SAMN02194393_02632 (A0A1T5LB48)
  C-terminal L-cysteinyl-[HypE protein] + carbamoyl phosphate + ATP + H2O = C-terminal S-carboxamide-L-cysteinyl-[HypE protein] + AMP + phosphate + diphosphate + H(+) [RHEA:55636]
